Organism: Coffea canephora
Source: MapMan bin assignment (PLAZA 5.0)

Photoreceptor (1):
Cc07_g19320

Transcriptional regulator (1):
Cc08_g00930

MapMan bin: External stimuli response > light > UV-B light
Identifier: 26.1.3
Parent bin: External stimuli response > light
Child terms with annotated genes: External stimuli response > light > UV-B light > photoreceptor (UVR8) (1); External stimuli response > light > UV-B light > transcriptional regulator (HY5) (1)
